C21-steroid hormone metabolism in Amazona collaria

Class: Lipid metabolism. Proteins placed by automatic annotation (unreviewed entries).

Member: cholesterol monooxygenase (side-chain-cleaving) (EC 1.14.15.6). Genes: ENSACOG00000015185.1 (A0A8B9GCH3)
  6 reduced [adrenodoxin] + cholesterol + 3 O2 + 6 H(+) = 4-methylpentanal + pregnenolone + 6 oxidized [adrenodoxin] + 4 H2O [RHEA:35739]
